Metabolism of steroids

Organism: Sus scrofa
Source: Reactome R-SSC-8957322; GO: steroid metabolic process (GO:0008202)

Inferred computationally, by protein orthology, from the curated human pathway; names of forms and residue numbers follow that pathway's proteins.

References, PMID: 1390320, 18974038, 15583024, 12543708, 15951480

Parent pathway: Metabolism of lipids
Sub-pathways:
- Cholesterol biosynthesis
- Bile acid and bile salt metabolism
- Metabolism of steroid hormones
- Regulation of cholesterol biosynthesis by SREBP (SREBF)
- Vitamin D (calciferol) metabolism

Members (sub-pathways included) (107): A0A8W4FR58, ABCB11, ABCC3, ACAT2, ACOT8, ACOX2, AKR1B1, AKR1C1, AKR1C2, AKR1C3, AKR1D1, ALB, ARV1, BAAT, CGA, CH25H, CYP11A1, CYP11B2, CYP17A1, CYP19A1, CYP21A1, CYP24A1, CYP27A1, CYP27B1, CYP2R1, CYP39A1, CYP46A1, CYP51A1, CYP7A1, CYP7B1, CYP8B1, DHCR24, DHCR7, EBP, FABP6, FDFT1, FDPS, FDX1, FDXR, GC, GGPS1, HMGCR, HMGCS1, HSD11B1, HSD11B2, HSD17B1, HSD17B11, HSD17B12, HSD17B2, HSD17B3, HSD17B7, HSD3B1, HSD3B7, IDI1, KPNB1, LBR, LHB, LOC100525350, LSS, MBTPS1, MBTPS2, MSMO1, MVD, MVK, NCOA1, NCOA2, NR1H4, NSDHL, OSBP, OSBPL1A, OSBPL2, OSBPL3, OSBPL6, OSBPL7, OSBPL9, PIAS4, PLPP6, PMVK, POMC, RXRA, SC5D, SCAP, SERPINA6, SLC10A1, SLC10A2, SLC27A2, SLC27A5, SLC51A, SLC51B, SLCO1A2, SLCO1B2, SQLE, SRD5A1, SREBF1, SREBF2, STAR, STARD3, STARD3NL, STARD4, STARD5, STARD6, STS, TM7SF2, TSPO, TSPOAP1, UBE2I, VDR